Organism: Penicilliopsis zonata CBS 506.65. Proteins placed by automatic annotation (unreviewed entries).

Member: tRNA 4-demethylwyosine synthase (AdoMet-dependent) (EC 4.1.3.44). Genes: ASPZODRAFT_168173 (A0A1L9SD13)
  N(1)-methylguanosine(37) in tRNA(Phe) + pyruvate + S-adenosyl-L-methionine = 4-demethylwyosine(37) in tRNA(Phe) + 5'-deoxyadenosine + L-methionine + CO2 + H2O [RHEA:36347]
Member: tRNA(Phe) (4-demethylwyosine(37)-C(7)) aminocarboxypropyltransferase (EC 2.5.1.114). Genes: ASPZODRAFT_56649 (A0A1L9SUL8)
  4-demethylwyosine(37) in tRNA(Phe) + S-adenosyl-L-methionine = 4-demethyl-7-[(3S)-3-amino-3-carboxypropyl]wyosine(37) in tRNA(Phe) + S-methyl-5'-thioadenosine + H(+) [RHEA:36355]
Member: tRNA(Phe) {7-[3-amino-3-(methoxycarbonyl)propyl]wyosine(37)-N}-methoxycarbonyltransferase (EC 2.3.1.231); tRNA(Phe) [7-(3-amino-3-carboxypropyl)wyosine(37)-O]-methyltransferase (EC 2.1.1.290). Genes: ASPZODRAFT_148300 (A0A1L9SUX7)
  7-[(3S)-(3-amino-3-methoxycarbonyl)propyl]wyosine(37) in tRNA(Phe) + S-adenosyl-L-methionine + CO2 = wybutosine(37) in tRNA(Phe) + S-adenosyl-L-homocysteine + 2 H(+) [RHEA:37119]
  7-[(3S)-3-amino-3-carboxypropyl]wyosine(37) in tRNA(Phe) + S-adenosyl-L-methionine = 7-[(3S)-(3-amino-3-methoxycarbonyl)propyl]wyosine(37) in tRNA(Phe) + S-adenosyl-L-homocysteine [RHEA:36903]

Pathway: wybutosine-tRNA(Phe) biosynthesis (trna modification) in Penicilliopsis zonata CBS 506.65.
